Organism: Vaccinium macrocarpon
Source: MapMan bin assignment (PLAZA 5.0)

Genes assigned to this bin (1):
- vmacro13878

MapMan bin: Nutrient uptake > nitrogen assimilation > nitrate uptake system > nitrate-CPK-NLP signalling network > transcription factor (NLP6/7)
Identifier: 25.1.2.4.2
Parent bin: Nutrient uptake > nitrogen assimilation > nitrate uptake system > nitrate-CPK-NLP signalling network
